Nucleotide metabolism > deoxynucleotides > salvage pathway
Saccharum spontaneum, MapMan bin assignment (PLAZA 5.0)

Identifier: 6.3.2
Parent bin: Nucleotide metabolism > deoxynucleotides
Child terms with annotated genes: Nucleotide metabolism > deoxynucleotides > salvage pathway > thymidine kinase (TK1) (3); Nucleotide metabolism > deoxynucleotides > salvage pathway > multisubstrate deoxyribonucleoside kinase (TK2) (10); Nucleotide metabolism > deoxynucleotides > salvage pathway > thymidylate kinase (4); Nucleotide metabolism > deoxynucleotides > salvage pathway > nucleoside diphosphate kinase (17)

Nucleotide metabolism > deoxynucleotides > salvage pathway > thymidine kinase (TK1) (3):
Sspon.01G0013200-1A, Sspon.01G0013200-2B, Sspon.01G0013200-3D

Nucleotide metabolism > deoxynucleotides > salvage pathway > multisubstrate deoxyribonucleoside kinase (TK2) (10):
- Sspon.01G0010210-2B
- Sspon.03G0039680-1C
- Sspon.01G0010210-3C
- Sspon.02G0021280-1A
- Sspon.01G0010210-1A
- Sspon.03G0005150-2B
- Sspon.03G0005150-1A
- Sspon.03G0005150-3C
- Sspon.01G0010210-1P
- Sspon.03G0005150-1P

Nucleotide metabolism > deoxynucleotides > salvage pathway > thymidylate kinase (4):
Sspon.02G0002420-3C, Sspon.02G0002420-1P, Sspon.02G0002420-2B, Sspon.02G0002420-1A

Nucleotide metabolism > deoxynucleotides > salvage pathway > nucleoside diphosphate kinase (17):
- Sspon.01G0014210-4D
- Sspon.07G0009020-1A
- Sspon.02G0007310-3C
- Sspon.02G0028250-4D
- Sspon.02G0007310-1P
- Sspon.01G0014210-3C
- Sspon.02G0028250-3C
- Sspon.01G0014210-2B
- Sspon.02G0028310-1T
- Sspon.02G0028310-2B
- Sspon.02G0028250-1A
- Sspon.07G0009020-2B
- Sspon.01G0014210-1A
- Sspon.07G0009020-1P
- Sspon.02G0007310-2B
- Sspon.02G0007310-1A
- Sspon.02G0007310-4D
